One subsystem of Psychrobacter_glaciei_A27_bc71_testmultiplegenomes (TheMEMOLab/SalmonMicrobialGenomeAtlas_SMGA), a genome-scale metabolic model of Psychrobacter glaciei: 10 reactions and 10 genes.

- ATP + 2-deoxy-D-ribose => 2-deoxy-D-ribose 5-phosphate(2-) + ADP + H+ in the cytosol. Deoxyribokinase (EC 2.7.1.15), encoded by Psychrobacter_glaciei_A27_bc71__testmultiplegenomes.RAST.CDS.2835.
- Sedoheptulose 1,7-bisphosphate <=> Dihydroxyacetone phosphate + D-Erythrose 4-phosphate in the cytosol. Sedoheptulose 1,7-bisphosphate D-glyceraldehyde-3-phosphate-lyase (EC 4.1.2, 4.1.2.13), encoded by Psychrobacter_glaciei_A27_bc71__testmultiplegenomes.RAST.CDS.1127 or Psychrobacter_glaciei_A27_bc71__testmultiplegenomes.RAST.CDS.280.
- Glyceraldehyde 3-phosphate + Sedoheptulose 7-phosphate <=> D-Erythrose 4-phosphate + D-Fructose 6-phosphate in the cytosol. Transaldolase (EC 2.2.1.2), encoded by Psychrobacter_glaciei_A27_bc71__testmultiplegenomes.RAST.CDS.1564.
- D-Erythrose 4-phosphate + D-xylulose 5-phosphate(2-) <=> D-Fructose 6-phosphate + Glyceraldehyde 3-phosphate in the cytosol. Transketolase (EC 2.2.1.1), encoded by Psychrobacter_glaciei_A27_bc71__testmultiplegenomes.RAST.CDS.2435 or Psychrobacter_glaciei_A27_bc71__testmultiplegenomes.RAST.CDS.2436.
- alpha-D-Ribose 5-phosphate + D-xylulose 5-phosphate(2-) <=> Glyceraldehyde 3-phosphate + Sedoheptulose 7-phosphate in the cytosol. Transketolase (EC 2.2.1.1), encoded by Psychrobacter_glaciei_A27_bc71__testmultiplegenomes.RAST.CDS.2435 or Psychrobacter_glaciei_A27_bc71__testmultiplegenomes.RAST.CDS.2436.
- Gluconolactone + H2O <=> D-gluconate + H+ in the cytosol. D-Glucono-1,5-lactone lactonohydrolase, encoded by Psychrobacter_glaciei_A27_bc71__testmultiplegenomes.RAST.CDS.1678.
- ATP + D-ribose => ADP + H+ + alpha-D-Ribose 5-phosphate in the cytosol. Ribokinase (EC 2.7.1.15), encoded by Psychrobacter_glaciei_A27_bc71__testmultiplegenomes.RAST.CDS.2835.
- ATP + alpha-D-Ribose 5-phosphate <=> AMP + H+ + 5-Phospho-alpha-D-ribose 1-diphosphate in the cytosol. Phosphoribosylpyrophosphate Synthetase (EC 2.7.6.1), encoded by Psychrobacter_glaciei_A27_bc71__testmultiplegenomes.RAST.CDS.407.
- alpha-D-Ribose 5-phosphate <=> D-ribulose 5-phosphate(2-) in the cytosol. Ribose-5-Phosphate Isomerase (EC 5.3.1.6), encoded by Psychrobacter_glaciei_A27_bc71__testmultiplegenomes.RAST.CDS.1923.
- D-ribulose 5-phosphate(2-) <=> D-xylulose 5-phosphate(2-) in the cytosol. Ribulose 5-Phosphate 3-Epimerase (EC 5.1.3.1), encoded by Psychrobacter_glaciei_A27_bc71__testmultiplegenomes.RAST.CDS.2613.

Genes: Psychrobacter_glaciei_A27_bc71__testmultiplegenomes.RAST.CDS.2835, Psychrobacter_glaciei_A27_bc71__testmultiplegenomes.RAST.CDS.1127, Psychrobacter_glaciei_A27_bc71__testmultiplegenomes.RAST.CDS.280, Psychrobacter_glaciei_A27_bc71__testmultiplegenomes.RAST.CDS.1678, Psychrobacter_glaciei_A27_bc71__testmultiplegenomes.RAST.CDS.407, Psychrobacter_glaciei_A27_bc71__testmultiplegenomes.RAST.CDS.2613, Psychrobacter_glaciei_A27_bc71__testmultiplegenomes.RAST.CDS.1923, Psychrobacter_glaciei_A27_bc71__testmultiplegenomes.RAST.CDS.1564, Psychrobacter_glaciei_A27_bc71__testmultiplegenomes.RAST.CDS.2435, Psychrobacter_glaciei_A27_bc71__testmultiplegenomes.RAST.CDS.2436

Subsystem: Pentose phosphate pathway